Pathway: DNA replication - Selaginella moellendorffii
KEGG pathway smo03030
Organism: Selaginella moellendorffii (Eukaryotes > Plants > other Vascular plants > Ferns)
Derived from the reference map by orthology, which does not show that the pathway is active here.
Class: Genetic Information Processing > Replication and repair

A complex network of interacting proteins and enzymes is required for DNA replication. Generally, DNA replication follows a multistep enzymatic pathway. At the DNA replication fork, a DNA helicase (DnaB or MCM complex) precedes the DNA synthetic machinery and unwinds the duplex parental DNA in cooperation with the SSB or RPA. On the leading strand, replication occurs continuously in a 5 to 3 direction, whereas on the lagging strand, DNA replication occurs discontinuously by synthesis and joining of short Okazaki fragments. In prokaryotes, the leading strand replication apparatus consists of a DNA polymerase (pol III core), a sliding clamp (beta), and a clamp loader (gamma delta complex). The DNA primase (DnaG) is needed to form RNA primers. Normally, during replication of the lagging-strand DNA template, an RNA primer is removed either by an RNase H or by the 5 to 3 exonuclease activity of DNA pol I, and the DNA ligase joins the Okazaki fragments. In eukaryotes, three DNA polymerases (alpha, delta, and epsilon) have been identified. DNA primase forms a permanent complex with DNA polymerase alpha. PCNA and RFC function as a clamp and a clamp loader. FEN 1 and RNase H1 remove the RNA from the Okazaki fragments and DNA ligase I joins the DNA.

Genes
  SELMODRAFT_115961: hypothetical protein [K03111]
  SELMODRAFT_411277: hypothetical protein [K03111]
  SELMODRAFT_440287: hypothetical protein [K03111]
  SELMODRAFT_448693: hypothetical protein [K03111]
  SELMODRAFT_450428: ribonuclease H11 [K03470; EC 3.1.26.4]
  SELMODRAFT_82310: hypothetical protein [K02335; EC 2.7.7.7]
  SELMODRAFT_114787: hypothetical protein [K07466]
  SELMODRAFT_441216: hypothetical protein [K07466]
  SELMODRAFT_89304: hypothetical protein [K07466]
  SELMODRAFT_105735: hypothetical protein [K04802]
  SELMODRAFT_233576: hypothetical protein [K04802]
  SELMODRAFT_451020: hypothetical protein [K10742; EC 5.6.2.3, 3.1.-.-]
  SELMODRAFT_451029: hypothetical protein [K10742; EC 5.6.2.3, 3.1.-.-]
  SELMODRAFT_111465: hypothetical protein [K04799; EC 3.1.-.-]
  SELMODRAFT_128023: hypothetical protein [K04799; EC 3.1.-.-]
  SELMODRAFT_97073: hypothetical protein [K10747; EC 6.5.1.1, 6.5.1.6, 6.5.1.7]
  SELMODRAFT_232193: hypothetical protein [K02320; EC 2.7.7.7]
  SELMODRAFT_234261: hypothetical protein [K02320; EC 2.7.7.7]
  SELMODRAFT_422725: hypothetical protein [K02320; EC 2.7.7.7]
  SELMODRAFT_110038: hypothetical protein [K02321]
  SELMODRAFT_138015: hypothetical protein [K02321]
  SELMODRAFT_78436: hypothetical protein [K02684; EC 2.7.7.102]
  SELMODRAFT_78525: hypothetical protein [K02684; EC 2.7.7.102]
  SELMODRAFT_135234: hypothetical protein [K02685]
  SELMODRAFT_88080: hypothetical protein [K02685]
  SELMODRAFT_155333: hypothetical protein [K02327; EC 2.7.7.7]
  SELMODRAFT_180322: hypothetical protein [K02327; EC 2.7.7.7]
  SELMODRAFT_125908: hypothetical protein [K02328]
  SELMODRAFT_129338: hypothetical protein [K02328]
  SELMODRAFT_429905: hypothetical protein [K02328]
  SELMODRAFT_441552: hypothetical protein [K02328]
  SELMODRAFT_420136: hypothetical protein [K03504]
  SELMODRAFT_442263: hypothetical protein [K02324; EC 2.7.7.7]
  SELMODRAFT_445541: hypothetical protein [K02324; EC 2.7.7.7]
  SELMODRAFT_111965: hypothetical protein [K02325; EC 2.7.7.7]
  SELMODRAFT_236823: hypothetical protein [K02325; EC 2.7.7.7]
  SELMODRAFT_236997: hypothetical protein [K02325; EC 2.7.7.7]
  SELMODRAFT_115079: hypothetical protein [K02326; EC 2.7.7.7]
  SELMODRAFT_88436: hypothetical protein [K02326; EC 2.7.7.7]
  SELMODRAFT_179032: hypothetical protein [K02540; EC 5.6.2.3]
  SELMODRAFT_88537: hypothetical protein [K02540; EC 5.6.2.3]
  SELMODRAFT_100484: hypothetical protein [K02541; EC 5.6.2.3]
  SELMODRAFT_404600: hypothetical protein [K02541; EC 5.6.2.3]
  SELMODRAFT_90198: hypothetical protein [K02541; EC 5.6.2.3]
  SELMODRAFT_439569: hypothetical protein [K02212; EC 5.6.2.3]
  SELMODRAFT_445155: hypothetical protein [K02212; EC 5.6.2.3]
  SELMODRAFT_114939: hypothetical protein [K02209; EC 5.6.2.3]
  SELMODRAFT_88878: hypothetical protein [K02209; EC 5.6.2.3]
  SELMODRAFT_406458: hypothetical protein [K02542; EC 5.6.2.3]
  SELMODRAFT_438068: hypothetical protein [K02542; EC 5.6.2.3]
  SELMODRAFT_163959: hypothetical protein [K02210; EC 5.6.2.3]
  SELMODRAFT_168902: hypothetical protein [K02210; EC 5.6.2.3]
  SELMODRAFT_421246: hypothetical protein [K10739]
  SELMODRAFT_440021: hypothetical protein [K10739]
  SELMODRAFT_101808: hypothetical protein [K10754]
